EMBL GEMs Paracoccus aminovorans HPD 2: Methylglyoxal Metabolism
Organism: Paracoccus aminovorans HPD 2
4 reactions and 5 genes.
The model file names no subsystems; reactions are grouped by the subsystem or pathway that their identifiers have in BiGG, VMH, KEGG or MetaCyc, so a group may be only a fragment of its pathway.

1. Methylglyoxal synthase (MGSA), EC 4.2.3.3
   Dihydroxyacetone phosphate => Methylglyoxal + Phosphate  (cytosol)
   Genes: WP_062561441.1 (can also be spontaneous)

2. D-Lactaldehyde:NAD+ 1-oxidoreductase (LALDO2x), EC 1.1.1.79
   H+ + Methylglyoxal + NADH => D-Lactaldehyde + NAD+  (cytosol)

3. Lactoylglutathione lyase (LGTHL), EC 4.4.1.5
   Reduced glutathione + Methylglyoxal => (R)-S-Lactoylglutathione  (cytosol)
   Genes: WP_020487198.1 or WP_062561844.1 or WP_062562042.1

4. Hydroxyacylglutathione hydrolase (GLYOX), EC 3.1.2.6
   H2O + (R)-S-Lactoylglutathione => Reduced glutathione + H+ + D-Lactate  (cytosol)
   Genes: WP_062561205.1